MapMan bin: Cellular respiration > oxidative phosphorylation > NADH dehydrogenase complex > non-core modules > alpha subcomplex > component NDUFA7
Species: Phyllostachys edulis
Database: MapMan bin assignment (PLAZA 5.0)
Identifier: 2.4.1.4.1.6
Parent bin: Cellular respiration > oxidative phosphorylation > NADH dehydrogenase complex > non-core modules > alpha subcomplex

Genes assigned to this bin (2):
- PH02Gene00768
- PH02Gene24647
